chlorophyll cycle

Organism: Citrus sinensis
Source: SweetorangeCyc enzyme list, placed on PMN pathways by enzyme name (computationally predicted pathway/genome database)

Identifier: PWY-5068
Synonyms: chlorophyll b biosynthesis
Pathway class: Chlorophyll a Biosynthesis
Linked pathways: chlorophyll a -> chlorophyll a degradation I; phytyl diphosphate -> phytyl diphosphate biosynthesis; chlorophyllide a -> 3,8-divinyl-chlorophyllide a biosynthesis I (aerobic, light-dependent)
Evidence in the reference record: computational
References: PMID 9770552

Summary (from the reference record of this pathway):
General Information: Chlorophyll a (Chla) and chlorophyll b (Chlb) are the light harvesting pigments that function to capture photons and transfer them to the reaction centers. Chla and Chlb share the same structure except for the side chain at C-7 which is a methyl group in Chla and a formyl group in Chlb. Whereas the biosynthesis of Chla has been widely reported (see chlorophyll a biosynthesis I and chlorophyll a biosynthesis II), that of Chlb has been more elusive. Although it has long been known that Chla appears before Chlb when chlorophyll synthesis begins, little was known of the formation of the formyl group of Chlb. The discovery of the chlorophyllide a oxidase (CAO) showed that this enzyme was sufficient for the transition of a- to b-type chlorophyll pigments [PMID 10758481, 10468639]. The subsequent reduction of Chlb, back to Chla (and its hydrolysis to chlorophyllide a) suggested the existence of a cyclic pathway for chlorophylls interconversion [PMID 8576141, 16228557].

Reaction steps:
1. chlorophyllide b + phytyl diphosphate + 2 H+ => chlorophyll b + diphosphate (EC 2.5.1.62; RXN-7674)
   no enzyme is linked to this step in the database
   follows step 7
2. chlorophyll b + NAD(P)H => 71-hydroxychlorophyll a + NAD(P)+ (EC 1.1.1.294; RXN-7678)
   enzyme: chlorophyll b reductase, encoded by ORANGE1.1G010380M.G, ORANGE1.1G030706M.G, ORANGE1.1G033434M.G
3. 71-hydroxychlorophyll a + 2 reduced ferredoxin [iron-sulfur] cluster + 2 H+ => chlorophyll a + 2 oxidized ferredoxin [iron-sulfur] cluster + H2O (EC 1.17.7.2; RXN-7679)
   enzyme: 71-hydroxychlorophyll a reductase, encoded by ORANGE1.1G011872M.G
4. chlorophyll a + diphosphate => chlorophyllide a + phytyl diphosphate + H+ (EC 2.5.1.62; RXN1F-66)
   enzyme: chlorophyll synthetase, encoded by ORANGE1.1G017282M.G
5. chlorophyllide a + dioxygen + NADPH + H+ => 71-hydroxychlorophyllide a + H2O + NADP+ (EC 1.13.12.14; RXN-7676)
   enzyme: Chlorophyllide a oxygenase, encoded by ORANGE1.1G009233M.G
6. 71-hydroxychlorophyllide a + dioxygen + NADPH + H+ => 71-dihydroxychlorophyllide a + H2O + NADP+ (EC 1.13.12.14; RXN-7677)
   enzyme: 71-hydroxychlorophyllide a monooxygenase, encoded by ORANGE1.1G009233M.G
7. 71-dihydroxychlorophyllide a => chlorophyllide b + H2O (RXN-18400; spontaneous)

Genes (6): ORANGE1.1G010380M.G, ORANGE1.1G030706M.G, ORANGE1.1G033434M.G, ORANGE1.1G011872M.G, ORANGE1.1G017282M.G, ORANGE1.1G009233M.G
